One subsystem of EMBL GEMs Thermodesulfatator atlanticus DSM 21156, a genome-scale metabolic model of Thermodesulfatator atlanticus DSM 21156: 75 reactions and 37 genes.
The model file names no subsystems; reactions are grouped by the subsystem or pathway that their identifiers have in BiGG, VMH, KEGG or MetaCyc, so a group may be only a fragment of its pathway.

1. Adenylate kinase, EC 2.7.4.3
   AMP + ATP <=> 2 ADP  (cytosol)
   Genes: WP_022852773.1 or WP_022854357.1

2. Adentylate kinase (GTP), EC 2.7.4.4
   AMP + GTP <=> ADP + GDP  (cytosol)
   Genes: WP_022852389.1 or WP_022852773.1 or WP_022854357.1

3. ATP amine hydrolysis (spontaneous), EC 3.5.4.18
   ATP + H+ + H2O => ITP + Ammonium  (cytosol)
   Genes: none (spontaneous)

4. Adentylate kinase (ITP)
   AMP + ITP <=> ADP + IDP  (cytosol)
   Genes: WP_022852773.1 or WP_022854357.1

5. Nucleoside triphosphate pyrophosphorylase (itp), EC 3.6.1.8
   H2O + ITP => H+ + IMP + Diphosphate  (cytosol)
   Genes: WP_022852429.1 or WP_022854236.1

6. 5'-nucleotidase (IMP), EC 3.1.3.5
   H2O + IMP => Inosine + Phosphate  (cytosol)
   Genes: WP_022853451.1

7. Purine-nucleoside phosphorylase (Inosine), EC 2.4.2.15
   Inosine + Phosphate <=> Hypoxanthine + Alpha-D-Ribose 1-phosphate  (cytosol)
   Genes: WP_022852562.1 or WP_022853523.1

8. Hypoxanthine phosphoribosyltransferase (Hypoxanthine), EC 2.4.2.8
   Hypoxanthine + 5-Phospho-alpha-D-ribose 1-diphosphate => IMP + Diphosphate  (cytosol)
   Genes: WP_022852794.1

9. Purine-nucleoside phosphorylase (Deoxyinosine), EC 2.4.2.4
   Deoxyinosine + Phosphate <=> 2-Deoxy-D-ribose 1-phosphate + Hypoxanthine  (cytosol)
   Genes: WP_022852562.1 or WP_022853523.1

10. Deoxyuridine phosphorylase, EC 2.4.2.4
   Deoxyuridine + Phosphate <=> 2-Deoxy-D-ribose 1-phosphate + Uracil  (cytosol)
   Genes: WP_022852562.1

11. Purine-nucleoside phosphorylase (Deoxyadenosine), EC 2.4.2.1
   Deoxyadenosine + Phosphate <=> 2-Deoxy-D-ribose 1-phosphate + Adenine  (cytosol)
   Genes: WP_022852562.1 or WP_022853523.1

12. Purine-nucleoside phosphorylase (Deoxyguanosine), EC 2.4.2.4
   Deoxyguanosine + Phosphate <=> 2-Deoxy-D-ribose 1-phosphate + Guanine  (cytosol)
   Genes: WP_022852562.1 or WP_022853523.1

13. Thymidine phosphorylase, EC 2.4.2.4
   Phosphate + Thymidine <=> 2-Deoxy-D-ribose 1-phosphate + Thymine  (cytosol)

14. Guanine phosphoribosyltransferase, EC 2.4.2.8
   Guanine + 5-Phospho-alpha-D-ribose 1-diphosphate => GMP + Diphosphate  (cytosol)
   Genes: WP_022852794.1

15. Guanylate kinase (GMP:ATP), EC 2.7.4.8
   ATP + GMP <=> ADP + GDP  (cytosol)
   Genes: WP_022852389.1

16. 5'-nucleotidase (GMP), EC 3.1.3.5
   GMP + H2O => Guanosine + Phosphate  (cytosol)
   Genes: WP_022853451.1 or WP_022854080.1

17. Purine-nucleoside phosphorylase (Guanosine), EC 2.4.2.15
   Guanosine + Phosphate <=> Guanine + Alpha-D-Ribose 1-phosphate  (cytosol)
   Genes: WP_022852562.1 or WP_022853523.1

18. Purine-nucleoside phosphorylase (Adenosine), EC 2.4.2.1
   Adenosine + Phosphate <=> Adenine + Alpha-D-Ribose 1-phosphate  (cytosol)
   Genes: WP_022852562.1 or WP_022853523.1

19. Purine-nucleoside phosphorylase (Xanthosine), EC 2.4.2.1
   Phosphate + Xanthosine <=> Alpha-D-Ribose 1-phosphate + Xanthine  (cytosol)
   Genes: WP_022852562.1 or WP_022853523.1

20. Xanthine phosphoribosyltransferase, EC 2.4.2.8
   5-Phospho-alpha-D-ribose 1-diphosphate + Xanthine => Diphosphate + Xanthosine 5'-phosphate  (cytosol)

21. 5'-nucleotidase (XMP), EC 3.1.3.5
   H2O + Xanthosine 5'-phosphate => Phosphate + Xanthosine  (cytosol)
   Genes: WP_022853451.1 or WP_022854080.1

22. Uracil phosphoribosyltransferase, EC 2.4.2.9
   5-Phospho-alpha-D-ribose 1-diphosphate + Uracil => Diphosphate + UMP  (cytosol)
   Genes: WP_022852922.1

23. 5'-nucleotidase (UMP), EC 3.1.3.5
   H2O + UMP => Phosphate + Uridine  (cytosol)
   Genes: WP_022853451.1 or WP_022854000.1 or WP_022854080.1

24. UMP kinase, EC 2.7.4.4
   ATP + UMP <=> ADP + UDP  (cytosol)
   Genes: WP_022852450.1 or WP_022852530.1

25. Cytosine deaminase, EC 3.5.4.1
   Cytosine + H+ + H2O => Ammonium + Uracil  (cytosol)
   Genes: WP_051132461.1

26. Cytidylate kinase (CMP), EC 2.7.4.25
   ATP + CMP <=> ADP + CDP  (cytosol)
   Genes: WP_022852530.1

27. Nucleoside-diphosphate kinase (ATP:CDP), EC 2.7.4.6
   ATP + CDP <=> ADP + CTP  (cytosol)
   Genes: WP_022852910.1

28. Nucleoside triphosphate pyrophosphorylase (ctp), EC 3.6.1.8
   CTP + H2O => CMP + H+ + Diphosphate  (cytosol)
   Genes: WP_022853028.1 or WP_022854236.1

29. Ribonucleoside triphosphate reductase  CTP, EC 1.17.4.2
   CTP + Reduced thioredoxin => DCTP + H2O + Oxidized thioredoxin  (cytosol)
   Genes: WP_084677676.1

30. Nucleoside-diphosphate kinase (ATP:dCDP), EC 2.7.4.6
   ATP + DCDP <=> ADP + DCTP  (cytosol)
   Genes: WP_022852910.1

31. Nucleoside triphosphate pyrophosphorylase (dctp), EC 3.6.1.65
   DCTP + H2O => DCMP + H+ + Diphosphate  (cytosol)
   Genes: WP_022853028.1 or WP_022854236.1

32. Cytidylate kinase (dCMP), EC 2.7.4.25
   ATP + DCMP <=> ADP + DCDP  (cytosol)
   Genes: WP_022852530.1

33. 5'-nucleotidase (dCMP), EC 3.1.3.89
   DCMP + H2O => Deoxycytidine + Phosphate  (cytosol)
   Genes: WP_022853451.1 or WP_022854080.1

34. Ribonucleoside-diphosphate reductase (CDP), EC 1.17.4.1
   CDP + Reduced thioredoxin => DCDP + H2O + Oxidized thioredoxin  (cytosol)
   Genes: WP_022852328.1 or WP_022852868.1

35. Diguanylate cyclase
   2 GTP => 2 Diphosphate + Cyclic diguanosine monophosphate  (cytosol)
   Genes: WP_022852440.1 or WP_022852836.1 or WP_022852854.1 or WP_022852855.1 or WP_022853457.1 or WP_022853713.1 or WP_022854270.1 or WP_022854468.1 or WP_084677613.1 or WP_084677657.1

36. GTP amine hydrolysis (spontaneous)
   GTP + H+ + H2O => Ammonium + XTP  (cytosol)
   Genes: none (spontaneous)

37. Nucleoside triphosphate pyrophosphorylase (xtp), EC 3.6.1.66
   H2O + XTP => H+ + Diphosphate + Xanthosine 5'-phosphate  (cytosol)
   Genes: WP_022852429.1

38. Linear diguanylate phosphodiesterase
   H2O + 5-Phosphoguanylyl(3->5)guanosine => 2 GMP + H+  (cytosol)

39. Nucleoside-diphosphate kinase (ATP:GDP), EC 2.7.4.6
   ATP + GDP <=> ADP + GTP  (cytosol)
   Genes: WP_022852910.1

40. Nucleoside-diphosphate kinase (ATP:UDP), EC 2.7.4.6
   ATP + UDP <=> ADP + UTP  (cytosol)
   Genes: WP_022852910.1

41. Nucleoside triphosphate pyrophosphorylase (utp), EC 3.6.1.8
   H2O + UTP => H+ + Diphosphate + UMP  (cytosol)
   Genes: WP_022854236.1

42. Ribonucleoside triphosphate reductase  UTP, EC 1.17.4.2
   Reduced thioredoxin + UTP => DUTP + H2O + Oxidized thioredoxin  (cytosol)
   Genes: WP_084677676.1

43. DUTP diphosphatase, EC 3.6.1.23
   DUTP + H2O => DUMP + H+ + Diphosphate  (cytosol)
   Genes: WP_022853961.1 or WP_022854236.1

44. 5'-nucleotidase (dUMP), EC 3.1.3.89
   DUMP + H2O => Deoxyuridine + Phosphate  (cytosol)
   Genes: WP_022853451.1 or WP_022854000.1 or WP_022854080.1

45. Thymidylate synthase, EC 2.1.1.45
   DUMP + 5,10-Methylenetetrahydrofolate => 7,8-Dihydrofolate + DTMP  (cytosol)
   Genes: WP_022853960.1

46. DTMP kinase, EC 2.7.4.9
   ATP + DTMP <=> ADP + DTDP  (cytosol)
   Genes: WP_022852988.1

47. Nucleoside-diphosphate kinase (ATP:dTDP), EC 2.7.4.6
   ATP + DTDP <=> ADP + DTTP  (cytosol)
   Genes: WP_022852910.1

48. Nucleoside triphosphate pyrophosphorylase (dttp), EC 3.6.1.19
   DTTP + H2O => DTMP + H+ + Diphosphate  (cytosol)
   Genes: WP_022854236.1

49. 5'-nucleotidase (dTMP), EC 3.1.3.89
   DTMP + H2O => Phosphate + Thymidine  (cytosol)
   Genes: WP_022853451.1 or WP_022854000.1 or WP_022854080.1

50. Uridylate kinase (dUMP), EC 2.7.4.9
   ATP + DUMP <=> ADP + DUDP  (cytosol)
   Genes: WP_022852450.1 or WP_022852530.1

51. Nucleoside-diphosphate kinase (ATP:dUDP), EC 2.7.4.6
   ATP + DUDP <=> ADP + DUTP  (cytosol)
   Genes: WP_022852910.1

52. Nicotinate-nucleotide adenylyltransferase, EC 2.7.7.18
   ATP + H+ + Nicotinate D-ribonucleotide <=> Deamino-NAD+ + Diphosphate  (cytosol)
   Genes: WP_022854441.1

53. 5'-nucleotidase (CMP), EC 3.1.3.91
   CMP + H2O => Cytidine + Phosphate  (cytosol)
   Genes: WP_022853451.1 or WP_022854080.1

54. 5'-nucleotidase (AMP), EC 3.1.3.5
   AMP + H2O => Adenosine + Phosphate  (cytosol)
   Genes: WP_022853451.1 or WP_022854080.1

55. Adenosine kinase, EC 2.7.1.74
   Adenosine + ATP => ADP + AMP + H+  (cytosol)
   Genes: WP_022854357.1

56. Nucleoside triphosphate pyrophosphorylase (gtp), EC 3.6.1.8
   GTP + H2O => GMP + H+ + Diphosphate  (cytosol)
   Genes: WP_022854236.1

57. Nucleoside triphosphate pyrophosphorylase (atp), EC 3.6.1.8
   ATP + H2O => AMP + H+ + Diphosphate  (cytosol)
   Genes: WP_022854236.1

58. 3',5'-cyclic-nucleotide phosphodiesterase, EC 3.1.4.53
   CAMP + H2O => AMP + H+  (cytosol)
   Genes: WP_022853612.1

59. Ribonucleoside-diphosphate reductase (ADP), EC 1.17.4.1
   ADP + Reduced thioredoxin => DADP + H2O + Oxidized thioredoxin  (cytosol)
   Genes: WP_022852328.1 or WP_022852868.1

60. Deoxyadenylate kinase, EC 2.7.4.3
   ATP + DAMP <=> ADP + DADP  (cytosol)
   Genes: WP_022852773.1 or WP_022853733.1 or WP_022854357.1

61. Nucleoside-diphosphate kinase (ATP:dADP), EC 2.7.4.6
   ATP + DADP <=> ADP + DATP  (cytosol)
   Genes: WP_022852910.1

62. DATP amine hydrolysis (spontaneous)
   DATP + H+ + H2O => DITP + Ammonium  (cytosol)
   Genes: none (spontaneous)

63. Nucleoside triphosphate pyrophosphorylase (ditp), EC 3.6.1.66
   DITP + H2O => DIMP + H+ + Diphosphate  (cytosol)
   Genes: WP_022852429.1 or WP_022854236.1

64. 5'-nucleotidase (dIMP)
   DIMP + H2O => Deoxyinosine + Phosphate  (cytosol)

65. Nucleoside triphosphate pyrophosphorylase (datp), EC 3.6.1.19
   DATP + H2O => DAMP + H+ + Diphosphate  (cytosol)
   Genes: WP_022854236.1

66. 5'-nucleotidase (dAMP), EC 3.1.3.89
   DAMP + H2O => Deoxyadenosine + Phosphate  (cytosol)
   Genes: WP_022853451.1 or WP_022854080.1

67. Ribonucleoside-diphosphate reductase (GDP), EC 1.17.4.1
   GDP + Reduced thioredoxin => DGDP + H2O + Oxidized thioredoxin  (cytosol)
   Genes: WP_022852328.1 or WP_022852868.1

68. Deoxyguanylate kinase (dGMP:ATP), EC 2.7.4.8
   ATP + DGMP <=> ADP + DGDP  (cytosol)
   Genes: WP_022852389.1

69. Nucleoside-diphosphate kinase (ATP:dGDP), EC 2.7.4.6
   ATP + DGDP <=> ADP + DGTP  (cytosol)
   Genes: WP_022852910.1

70. Nucleoside triphosphate pyrophosphorylase (dgtp), EC 3.6.1.19
   DGTP + H2O => DGMP + H+ + Diphosphate  (cytosol)
   Genes: WP_022854236.1

71. 5'-nucleotidase (dGMP), EC 3.1.3.89
   DGMP + H2O => Deoxyguanosine + Phosphate  (cytosol)
   Genes: WP_022853451.1 or WP_022854080.1

72. Nucleoside triphosphate tripolyhydrolase, EC 3.1.5.1
   DGTP + H2O => Deoxyguanosine + Inorganic triphosphate  (cytosol)
   Genes: WP_022852991.1

73. Ribonucleoside-diphosphate reductase (UDP), EC 1.17.4.1
   Reduced thioredoxin + UDP => DUDP + H2O + Oxidized thioredoxin  (cytosol)
   Genes: WP_022852328.1 or WP_022852868.1

74. Ribonucleoside triphosphate reductase  ATP, EC 1.17.4.2
   ATP + Reduced thioredoxin => DATP + H2O + Oxidized thioredoxin  (cytosol)
   Genes: WP_084677676.1

75. Ribonucleoside triphosphate reductase  GTP, EC 1.17.4.2
   GTP + Reduced thioredoxin => DGTP + H2O + Oxidized thioredoxin  (cytosol)
   Genes: WP_084677676.1

Genes: WP_022852773.1, WP_022854357.1, WP_022852389.1, WP_051132461.1, WP_022852530.1, WP_022853733.1, WP_022852440.1, WP_022852836.1, WP_022852854.1, WP_022852855.1, WP_022853457.1, WP_022853713.1, WP_022854270.1, WP_022854468.1, WP_084677613.1, WP_084677657.1, WP_022852988.1, WP_022852562.1, WP_022853961.1, WP_022854236.1, WP_022852794.1, WP_022852910.1, WP_022854441.1, WP_022853451.1, WP_022854000.1, WP_022854080.1, WP_022852429.1, WP_022853028.1, WP_022852991.1, WP_022853612.1, WP_022853523.1, WP_022852328.1, WP_022852868.1, WP_084677676.1, WP_022853960.1, WP_022852450.1, WP_022852922.1

Subsystem: Nucleotide Salvage Pathway